5-phospho-alpha-D-ribose 1-diphosphate biosynthesis in Caballeronia glebae

Class: Metabolic intermediate biosynthesis. Proteins placed by automatic annotation (unreviewed entries).

Sub-pathway: 5-phospho-alpha-D-ribose 1-diphosphate from D-ribose 5-phosphate (route I)
Step 1 of 1: ribose-phosphate diphosphokinase (EC 2.7.6.1). Genes: prs (AWB82_05129, A0A158CA60)
  D-ribose 5-phosphate + ATP = 5-phospho-alpha-D-ribose 1-diphosphate + AMP + H(+) [RHEA:15609]

Sub-pathway: 5-phospho-alpha-D-ribose 1-diphosphate from D-ribose 5-phosphate (route II)
Step 3 of 3: ribose 1,5-bisphosphate phosphokinase (EC 2.7.4.23). Genes: phnN (AWB82_02037, A0A158AAQ0)
  alpha-D-ribose 1,5-bisphosphate + ATP = 5-phospho-alpha-D-ribose 1-diphosphate + ADP [RHEA:20109]
